A KEGG organism pathway
Organism: Rhodoferax saidenbachensis (Prokaryotes > Bacteria > Betaproteobacteria > Rhodoferax)
Genes are placed on KEGG's reference pathway by orthology. The organism may not use every step.
Only part of this genome's gene assignments is listed here.

Reaction sequence 1 (genes listed for only part of it):
1. S,S-Dimethyl-beta-propiothetin => 3-(Methylthio)propanoate. Reaction R10333.
2. 3-(Methylthio)propanoate => 3-(Methylthio)propanoyl-CoA. ATP + 3-(Methylthio)propanoate + CoA <=> AMP + Diphosphate + 3-(Methylthio)propanoyl-CoA (R10820, EC 6.2.1.44). Catalysed by 3-(methylthio)propionyl---CoA ligase: RS694_09805.
3. 3-(Methylthio)propanoyl-CoA => 3-(Methylthio)acryloyl-CoA. 3-(Methylthio)propanoyl-CoA + Acceptor <=> 3-(Methylthio)acryloyl-CoA + Reduced acceptor (R11130, EC 1.3.99.41). Catalysed by 3-(methylsulfanyl)propanoyl-CoA dehydrogenase: RS694_12970.
4. 3-(Methylthio)acryloyl-CoA => Methanethiol + Acetaldehyde. Reaction R10936.

Further reactions:
Sulfate <=> Adenylyl sulfate. ATP + Sulfate <=> Diphosphate + Adenylyl sulfate (R00529, EC 2.7.7.4). Catalysed by sulfate adenylyltransferase subunit 1: RS694_10650; sulfate adenylyltransferase subunit 2: RS694_10645.
O-Acetyl-L-serine + Hydrogen sulfide => L-Cysteine. O-Acetyl-L-serine + Hydrogen sulfide <=> L-Cysteine + Acetate (R00897, EC 2.5.1.47). Catalysed by cysteine synthase: RS694_17335.
Thiosulfate => Sulfite. Thiosulfate + Cyanide ion <=> Sulfite + Thiocyanate (R01931, EC 2.8.1.1). Catalysed by thiosulfate/3-mercaptopyruvate sulfurtransferase: RS694_06575.

Other genes on the map:
RS694_00460: sulfate ABC transporter ATP-binding protein [K02045; EC 7.3.2.3]
RS694_00470: sulfate ABC transporter permease subunit CysT [K02046]
RS694_00465: sulfate ABC transporter permease subunit CysW [K02047]
RS694_00475: thiosulfate transporter subunit [K02048]
tauB (RS694_00570): taurine transporter ATP-binding subunit [K10831; EC 7.6.2.7]
RS694_00565: taurine ABC transporter substrate-binding protein [K15551]
RS694_00575: taurine transporter subunit [K15552]
RS694_00645: sulfonate ABC transporter substrate-binding protein [K15553]
RS694_00650: sulfonate ABC transporter substrate-binding protein [K15553]
RS694_00630: ABC transporter permease [K15554]
RS694_00625: sulfonate ABC transporter ATP-binding protein [K15555; EC 7.6.2.14]
RS694_00660: sulfate transporter subunit [K23163]

This pathway is Sulfur metabolism - Rhodoferax saidenbachensis.
KEGG pathway rsb00920
Class: Metabolism > Energy metabolism

Modules complete in this genome:
Cysteine biosynthesis, serine => cysteine (M00021)
